Pre-implantation embryo
Organism: Rattus norvegicus. WikiPathways WP3527.
This pathway was inferred from Homo sapiens pathway WP3527.gpml (WP3527_r137760) with a 85.0% conversion rate.
Classified as: signaling pathway pertinent to development; regulatory pathway

The source of this pathway is RNA-Seq data from single-cell pre-implantation embryos, Supplemental Table 1 from Yan et al..

Analysis options for running the single-cell analysis workflow in AltAnalyze (ICGS):
* For optimal filtering (not too restrictive), change the Fold change filter cutoff from 10 to 100 and the Minimum number of samples differing from 3 to 2.
* Change the Select the column clustering method to hopach.
* The final ICGS cell cluster groups (hopach) were further analyzed to identify genes with restricted expression in one of the identified sub-populations using the MarkerFinder algorithm in AltAnalyze (RPKM>1). 
* MarkerFinder identified genes for each sub-population (e.g., 8-cell pattern 1) were further filtered for DNA-binding and RNA-binding factors, that are reported in this pathway.

Proteins on this pathway have targeted assays available via the CPTAC Assay Portal.

Interactions (the order is not curated; it follows the arrows of the diagram):
1. Cdx2 -> vesicle (PMID 16484492)
2. Tead4 -> nucleus (PMID 16484492)

Also drawn, without a connecting line: (MIR290, MIR295); LEUTX; NANOGNB; Foxd1; Esrra; Barx2; Foxq1; Irx5; DPRX; Dlx2; Gata3; Nr3c2; Mxd1; Hnrnpab; Batf3; Six3; Celf3; Tfap2b; ARGFX; Irf4; Macroh2a2; Nkx2-1; Gata2; TPRX1; Mybl1; Ddit3; Dppa3l1; Elavl1; ZSCAN4; Nlrp5; Zfp36; Smarca4; Zar1; Khsrp; Cdh1; Dnmt3l; E2F5; Pbx1; Pou5f1; Zfp36l2; Atp1a1; Egr1; Hmga1; Sox2; Padi6; Aqp3; Zfp42l; Mta3; Tcf7l1; Nanog; Mos; Aqp9; Klf4; Fosb; Sox11; Tbx3; Sox8; MIR302A

Genes and proteins (53): Macroh2a2, Barx2, Tead4, Ddit3, Irx5, Nr3c2, Six3, E2F5, Khsrp, Dppa3l1, Zfp36l2, Nlrp5, Celf3, Mir290, Batf3, Foxd1, Padi6, Nkx2-1, Gata3, Elavl1, Zar1, Egr1, Hnrnpab, Esrra, Gata2, Mybl1, Irf4, Mos, Zfp36, Dlx2, Mxd1, Foxq1, Tfap2b, Hmga1, Pbx1, Sox11, Tcf7l1, Fosb, Mta3, Sox8, Sox2, Pou5f1, Nanog, Klf4, Dnmt3l, Zfp42l, Tbx3, Cdx2, Smarca4, Cdh1, Atp1a1, Aqp3, Aqp9

Diagram labels: ICM; EPI; ESC; Oocyte; 1-cell; 2-cell; 4-cell; 8-16-cell; 16-32-cell; Early blastocyst; Late blastocyst; 8-cell pattern 2; DNA-binding; 8-cell pattern 1; Morulae pattern 1; 8-cell pattern 3; Morulae pattern 2; Embryonic Genome Activation; RNA Stabilization by RBPs; Maternal
Literature for components:
- MIR290: PMID 12919684
- MIR302A: PMID 20870751
References:
- Deb K et al. (2006) Cdx2 gene expression and trophectoderm lineage specification in mouse embryos. Science. PMID 16484492
- Yan L et al. (2013) Single-cell RNA-Seq profiling of human preimplantation embryos and embryonic stem cells. Nat Struct Mol Biol. PMID 23934149
- Lin SL et al. (2011) Regulation of somatic cell reprogramming through inducible mir-302 expression. Nucleic Acids Res. PMID 20870751
- Bell CE et al. (2008) Genomic RNA profiling and the programme controlling preimplantation mammalian development. Mol Hum Reprod. PMID 19043080
- Houbaviy HB et al. (2003) Embryonic stem cell-specific MicroRNAs. Dev Cell. PMID 12919684
- Theunissen TW et al. (2014) Systematic identification of culture conditions for induction and maintenance of naive human pluripotency. Cell Stem Cell. PMID 25090446
- Zernicka-Goetz M et al. (2009) Making a firm decision: multifaceted regulation of cell fate in the early mouse embryo. Nat Rev Genet. PMID 19536196